One subsystem of AGORA2 Bacteroides rodentium JCM 16496, a genome-scale metabolic model of Bacteroides rodentium JCM 16496, version 2.01: 14 reactions and 34 genes.

reaction | equation | compartment | EC | gene rule | PMID
D-Fructose 1-Phosphate D-Glyceraldehyde-3-Phosphate-Lyase | D-Fructose 1-phosphate <=> Dihydroxyacetone phosphate + D-Glyceraldehyde | cytosol | 4.1.2.13 | Bacteroides_rodentium_JCM_16496__.RAST.CDS.4757 or Bacteroides_rodentium_JCM_16496__.RAST.CDS.4758 | -
Rhamnulose-1-phosphate aldolase | L-Rhamnulose 1-phosphate <=> Dihydroxyacetone phosphate + (S)-lactaldehyde | cytosol | 4.1.2.19 | Bacteroides_rodentium_JCM_16496__.RAST.CDS.1140 | -
L-fucose isomerase | L-fucose <=> L-fuculose | cytosol | 5.3.1.25 | Bacteroides_rodentium_JCM_16496__.RAST.CDS.1557 | -
Hexokinase (D-Mannose:ATP) | ATP + D-Mannose => ADP + H+ + D-Mannose 6-phosphate | cytosol | 2.7.1.1, 2.7.1.7 | - | -
Mannose-6-Phosphate Isomerase | D-Mannose 6-phosphate <=> D-Fructose 6-phosphate | cytosol | 5.3.1.8 | Bacteroides_rodentium_JCM_16496__.RAST.CDS.1787 | -
Phosphomannomutase | D-Mannose 1-phosphate <=> D-Mannose 6-phosphate | cytosol | 5.4.2.8 | Bacteroides_rodentium_JCM_16496__.RAST.CDS.4146 | -
Mannose-1-Phosphate Guanylyltransferase (GDP) | GDP + H+ + D-Mannose 1-phosphate => GDP-alpha-D-mannose(2-) + phosphate | cytosol | 2.7.7.22 | Bacteroides_rodentium_JCM_16496__.RAST.CDS.4856 or Bacteroides_rodentium_JCM_16496__.RAST.CDS.559 or Bacteroides_rodentium_JCM_16496__.RAST.CDS.4857 or Bacteroides_rodentium_JCM_16496__.RAST.CDS.1735 or Bacteroides_rodentium_JCM_16496__.RAST.CDS.3045 | -
GDP-D-Mannose Dehydratase | GDP-alpha-D-mannose(2-) => GDP-4-dehydro-6-deoxy-alpha-D-mannose(2-) + H2O | cytosol | 4.2.1.47 | Bacteroides_rodentium_JCM_16496__.RAST.CDS.1738 or Bacteroides_rodentium_JCM_16496__.RAST.CDS.4859 or Bacteroides_rodentium_JCM_16496__.RAST.CDS.3042 or Bacteroides_rodentium_JCM_16496__.RAST.CDS.3041 or Bacteroides_rodentium_JCM_16496__.RAST.CDS.1739 or Bacteroides_rodentium_JCM_16496__.RAST.CDS.3743 | -
GDP-L-Fucose Synthase | GDP-4-dehydro-6-deoxy-alpha-D-mannose(2-) + H+ + NADPH => GDP-L-fucose(2-) + NADP+ | cytosol | 1.1.1.271 | Bacteroides_rodentium_JCM_16496__.RAST.CDS.1736 or Bacteroides_rodentium_JCM_16496__.RAST.CDS.4858 or Bacteroides_rodentium_JCM_16496__.RAST.CDS.3742 or Bacteroides_rodentium_JCM_16496__.RAST.CDS.3043 or Bacteroides_rodentium_JCM_16496__.RAST.CDS.3044 | -
Alpha-galactosidase (EC 3.2.1.22) | H2O + mannotriose (beta-1,4) <=> D-Galactose + Melibiose | cytosol | 3.2.1.22 | Bacteroides_rodentium_JCM_16496__.RAST.CDS.4400 or Bacteroides_rodentium_JCM_16496__.RAST.CDS.4398 or Bacteroides_rodentium_JCM_16496__.RAST.CDS.1352 or Bacteroides_rodentium_JCM_16496__.RAST.CDS.3780 or Bacteroides_rodentium_JCM_16496__.RAST.CDS.3783 or Bacteroides_rodentium_JCM_16496__.RAST.CDS.3782 or Bacteroides_rodentium_JCM_16496__.RAST.CDS.3781 | -
L-rhamnose isomerase | L-Rhamnose <=> L-Rhamnulose | cytosol | 5.3.1.14 | Bacteroides_rodentium_JCM_16496__.RAST.CDS.1142 | -
rhamnulokinase | ATP + L-Rhamnulose => ADP + H+ + L-Rhamnulose 1-phosphate | cytosol | 2.7.1.5 | Bacteroides_rodentium_JCM_16496__.RAST.CDS.1143 | -
xylose isomerase | D-glucose <=> D-Fructose | cytosol | 5.3.1.5 | Bacteroides_rodentium_JCM_16496__.RAST.CDS.1431 | -
Hexokinase (D-Fructose:ATP) | ATP + D-Fructose => ADP + D-Fructose 6-phosphate + H+ | cytosol | 2.7.1.1, 2.7.1.4 | Bacteroides_rodentium_JCM_16496__.RAST.CDS.2173 or Bacteroides_rodentium_JCM_16496__.RAST.CDS.4978 | -

Genes: Bacteroides_rodentium_JCM_16496__.RAST.CDS.4757, Bacteroides_rodentium_JCM_16496__.RAST.CDS.4758, Bacteroides_rodentium_JCM_16496__.RAST.CDS.1557, Bacteroides_rodentium_JCM_16496__.RAST.CDS.1736, Bacteroides_rodentium_JCM_16496__.RAST.CDS.4858, Bacteroides_rodentium_JCM_16496__.RAST.CDS.3742, Bacteroides_rodentium_JCM_16496__.RAST.CDS.3043, Bacteroides_rodentium_JCM_16496__.RAST.CDS.3044, Bacteroides_rodentium_JCM_16496__.RAST.CDS.1738, Bacteroides_rodentium_JCM_16496__.RAST.CDS.4859, Bacteroides_rodentium_JCM_16496__.RAST.CDS.3042, Bacteroides_rodentium_JCM_16496__.RAST.CDS.3041, Bacteroides_rodentium_JCM_16496__.RAST.CDS.1739, Bacteroides_rodentium_JCM_16496__.RAST.CDS.3743, Bacteroides_rodentium_JCM_16496__.RAST.CDS.2173, Bacteroides_rodentium_JCM_16496__.RAST.CDS.4978, Bacteroides_rodentium_JCM_16496__.RAST.CDS.4856, Bacteroides_rodentium_JCM_16496__.RAST.CDS.559, Bacteroides_rodentium_JCM_16496__.RAST.CDS.4857, Bacteroides_rodentium_JCM_16496__.RAST.CDS.1735, Bacteroides_rodentium_JCM_16496__.RAST.CDS.3045, Bacteroides_rodentium_JCM_16496__.RAST.CDS.1787, Bacteroides_rodentium_JCM_16496__.RAST.CDS.4400, Bacteroides_rodentium_JCM_16496__.RAST.CDS.4398, Bacteroides_rodentium_JCM_16496__.RAST.CDS.1352, Bacteroides_rodentium_JCM_16496__.RAST.CDS.3780, Bacteroides_rodentium_JCM_16496__.RAST.CDS.3783, Bacteroides_rodentium_JCM_16496__.RAST.CDS.3782, Bacteroides_rodentium_JCM_16496__.RAST.CDS.3781, Bacteroides_rodentium_JCM_16496__.RAST.CDS.4146, Bacteroides_rodentium_JCM_16496__.RAST.CDS.1142, Bacteroides_rodentium_JCM_16496__.RAST.CDS.1143, Bacteroides_rodentium_JCM_16496__.RAST.CDS.1140, Bacteroides_rodentium_JCM_16496__.RAST.CDS.1431

Subsystem: Fructose and mannose metabolism